Organism: Georgenia yuyongxinii. Proteins placed by automatic annotation (unreviewed entries).

Sub-pathway: S-adenosyl-L-methionine from L-methionine
Step 1 of 1: methionine adenosyltransferase (EC 2.5.1.6). Genes: metK (FJ693_03515, A0A552WVD6)
  L-methionine + ATP + H2O = S-adenosyl-L-methionine + phosphate + diphosphate [RHEA:21080]

Pathway: S-adenosyl-L-methionine biosynthesis (amino-acid biosynthesis) in Georgenia yuyongxinii.
